Phytoene biosynthesis in Arthrobacter crusticola

Class: Carotenoid biosynthesis. Proteins placed by automatic annotation (unreviewed entries).

Other members. Genes: E2F48_10555 (A0A4R5TWX2)
